IMP biosynthesis via de novo pathway in Thermoleptolyngbya sichuanensis A183

Class: Purine metabolism. Proteins placed by automatic annotation (unreviewed entries).

Sub-pathway: IMP from 5-formamido-1-(5-phospho-D-ribosyl)imidazole-4-carboxamide
Step 1 of 1: IMP cyclohydrolase (EC 3.5.4.10); phosphoribosylaminoimidazolecarboxamide formyltransferase (EC 2.1.2.3). Genes: purH (HPC62_03400, A0A6M8B4L9)
  IMP + H2O = 5-formamido-1-(5-phospho-D-ribosyl)imidazole-4-carboxamide [RHEA:18445]
  (6R)-10-formyltetrahydrofolate + 5-amino-1-(5-phospho-beta-D-ribosyl)imidazole-4-carboxamide = 5-formamido-1-(5-phospho-D-ribosyl)imidazole-4-carboxamide + (6S)-5,6,7,8-tetrahydrofolate [RHEA:22192]

Sub-pathway: N(1)-(5-phospho-D-ribosyl)glycinamide from 5-phospho-alpha-D-ribose 1-diphosphate
Step 1 of 2: amidophosphoribosyltransferase (EC 2.4.2.14). Genes: purF (HPC62_16970, A0A6M8BBY1)
  5-phospho-beta-D-ribosylamine + L-glutamate + diphosphate = 5-phospho-alpha-D-ribose 1-diphosphate + L-glutamine + H2O [RHEA:14905]
Step 2 of 2: phosphoribosylamine--glycine ligase (EC 6.3.4.13). Genes: purD (HPC62_01365, A0A6M8B8E5)
  5-phospho-beta-D-ribosylamine + glycine + ATP = N(1)-(5-phospho-beta-D-ribosyl)glycinamide + ADP + phosphate + H(+) [RHEA:17453]

Sub-pathway: N(2)-formyl-N(1)-(5-phospho-D-ribosyl)glycinamide from N(1)-(5-phospho-D-ribosyl)glycinamide (10-formyl THF route)
Step 1 of 1: phosphoribosylglycinamide formyltransferase 1 (EC 2.1.2.2). Genes: purN (HPC62_18065, A0A6M8BLK8)
  N(1)-(5-phospho-beta-D-ribosyl)glycinamide + (6R)-10-formyltetrahydrofolate = N(2)-formyl-N(1)-(5-phospho-beta-D-ribosyl)glycinamide + (6S)-5,6,7,8-tetrahydrofolate + H(+) [RHEA:15053]

Sub-pathway: 5-amino-1-(5-phospho-D-ribosyl)imidazole from N(2)-formyl-N(1)-(5-phospho-D-ribosyl)glycinamide
Step 1 of 2: phosphoribosylformylglycinamidine synthase (EC 6.3.5.3). Genes: purS (HPC62_22870, A0A6M8BLQ4), purL (HPC62_16965, A0A6M8BS39)
  N(2)-formyl-N(1)-(5-phospho-beta-D-ribosyl)glycinamide + L-glutamine + ATP + H2O = 2-formamido-N(1)-(5-O-phospho-beta-D-ribosyl)acetamidine + L-glutamate + ADP + phosphate + H(+) [RHEA:17129]
Step 1 of 2: phosphoribosylformylglycinamidine synthase (EC 6.3.5.3); glutaminase (EC 3.5.1.2). Genes: purQ (HPC62_22865, A0A6M8BK90)
  N(2)-formyl-N(1)-(5-phospho-beta-D-ribosyl)glycinamide + L-glutamine + ATP + H2O = 2-formamido-N(1)-(5-O-phospho-beta-D-ribosyl)acetamidine + L-glutamate + ADP + phosphate + H(+) [RHEA:17129]
  L-glutamine + H2O = L-glutamate + NH4(+) [RHEA:15889]
Step 2 of 2: phosphoribosylformylglycinamidine cyclo-ligase (EC 6.3.3.1). Genes: purM (HPC62_11250, A0A6M8B889)
  2-formamido-N(1)-(5-O-phospho-beta-D-ribosyl)acetamidine + ATP = 5-amino-1-(5-phospho-beta-D-ribosyl)imidazole + ADP + phosphate + H(+) [RHEA:23032]

Sub-pathway: 5-amino-1-(5-phospho-D-ribosyl)imidazole-4-carboxylate from 5-amino-1-(5-phospho-D-ribosyl)imidazole (N5-CAIR route)
Step 1 of 2: 5-(carboxyamino)imidazole ribonucleotide synthase (EC 6.3.4.18). Genes: purK (HPC62_10825, A0A6M8BC74)
  5-amino-1-(5-phospho-beta-D-ribosyl)imidazole + hydrogencarbonate + ATP = 5-carboxyamino-1-(5-phospho-D-ribosyl)imidazole + ADP + phosphate + 2 H(+) [RHEA:19317]
Step 2 of 2: 5-(carboxyamino)imidazole ribonucleotide mutase (EC 5.4.99.18). Genes: purE (HPC62_18260, A0A6M8BHL8)
  5-carboxyamino-1-(5-phospho-D-ribosyl)imidazole + H(+) = 5-amino-1-(5-phospho-D-ribosyl)imidazole-4-carboxylate [RHEA:13193]

Sub-pathway: 5-amino-1-(5-phospho-D-ribosyl)imidazole-4-carboxamide from 5-amino-1-(5-phospho-D-ribosyl)imidazole-4-carboxylate
Step 1 of 2: phosphoribosylaminoimidazolesuccinocarboxamide synthase (EC 6.3.2.6). Genes: purC (HPC62_12445, A0A6M8BDF1)
  5-amino-1-(5-phospho-D-ribosyl)imidazole-4-carboxylate + L-aspartate + ATP = (2S)-2-[5-amino-1-(5-phospho-beta-D-ribosyl)imidazole-4-carboxamido]succinate + ADP + phosphate + 2 H(+) [RHEA:22628]
Step 2 of 2: adenylosuccinate lyase (EC 4.3.2.2). Genes: HPC62_11260 (A0A6M8BEG7)
  (2S)-2-[5-amino-1-(5-phospho-beta-D-ribosyl)imidazole-4-carboxamido]succinate = 5-amino-1-(5-phospho-beta-D-ribosyl)imidazole-4-carboxamide + fumarate [RHEA:23920]
  N(6)-(1,2-dicarboxyethyl)-AMP = fumarate + AMP [RHEA:16853]

Sub-pathway: formate from 10-formyl-5,6,7,8-tetrahydrofolate
Step 1 of 1: formyltetrahydrofolate deformylase (EC 3.5.1.10). Genes: purU (HPC62_00805, A0A6M8BBG8)
  (6R)-10-formyltetrahydrofolate + H2O = (6S)-5,6,7,8-tetrahydrofolate + formate + H(+) [RHEA:19833]
